Pathway: Plant hormone signal transduction - Prunus avium (sweet cherry)
KEGG pathway pavi04075
Organism: Prunus avium (sweet cherry) (Eukaryotes > Plants > Eudicots > Rose family)
Derived from the reference map by orthology, which does not show that the pathway is active here.
Class: Environmental Information Processing > Signal transduction

Interactions and regulation (reference wiring, genes placed by orthology):
* Indole-3-acetate is linked to TIR1 group (TIR1, 110757962 [TIR1], 110757964 [TIR1], 110764423 [AFB2_3]) and the complex of TMK1 group (TMK1, 110748598 [TMK], 110754766 [TMK], 110754787 [TMK], 110759425 [TMK], 110759427 [TMK], 110762720 [TMK], 110763809 [TMK], 110765050 [TMK]) + ABP1 (relation type not given).
* TIR1 group inhibits IAA29 group (IAA29, PAP2, IAA16, IAA31, IAA15, ATAUX2-11, IAA32, IAA11, IAA9, 110752627 [IAA], 110754337 [IAA], 110755696 [IAA], 110756352 [IAA], 110760082 [IAA], 110760757 [IAA], 110761168 [IAA], 110763409 [IAA], 110763462 [IAA], 110763555 [IAA], 110763768 [IAA], 110769500 [IAA], 110771284 [IAA], 110772085 [IAA]) by ubiquitination.
* IAA29 group dissociates from ARF17 group (ARF17, ARF2, ARF11, ARF8, ETT, ARF4, MP, ARF9, ARF10, ARF6, 110749255 [ARF], 110760014 [ARF], 110765665 [ARF], 110767368 [ARF]).
* ARF17 group induces expression of IAA29 group, DFL1 group (DFL1, GH3.9, GH3.1, DFL2, 110759585 [GH3], 110768686 [GH3], 110773870 [GH3]) and 110745070 [SAUR] group (110745070 [SAUR], 110745183 [SAUR], 110745184 [SAUR], 110745224 [SAUR], 110745485 [SAUR], 110745486 [SAUR], 110745502 [SAUR], 110745503 [SAUR], 110745669 [SAUR], 110745670 [SAUR], 110745671 [SAUR], 110746129 [SAUR], 110746202 [SAUR], 110746568 [SAUR], 110746569 [SAUR], 110746728 [SAUR], 110746998 [SAUR], 110747401 [SAUR], 110749242 [SAUR], 110749542 [SAUR], 110750000 [SAUR], 110750014 [SAUR], 110753695 [SAUR], 110755456 [SAUR], 110755469 [SAUR], 110756774 [SAUR], 110757253 [SAUR], 110757266 [SAUR], 110757622 [SAUR], 110758462 [SAUR], 110758547 [SAUR], 110760393 [SAUR], 110760588 [SAUR], 110760590 [SAUR], 110760591 [SAUR], 110760592 [SAUR], 110760594 [SAUR], 110760596 [SAUR], 110760597 [SAUR], 110760598 [SAUR], 110761301 [SAUR], 110761658 [SAUR], 110764278 [SAUR], 110764796 [SAUR], 110766197 [SAUR], 110767359 [SAUR], 110768970 [SAUR], 110770267 [SAUR], 110771027 [SAUR], 110771028 [SAUR], 110771092 [SAUR], 110771093 [SAUR], 110773129 [SAUR], 110773130 [SAUR]).
* TMK1 group activates 110744989 [PMA1] group (110744989 [PMA1], 110746325 [PMA1], 110751630 [PMA1], 110752028 [PMA1], 110752435 [PMA1], 110752557 [PMA1], 110756452 [PMA1], 110761676 [PMA1], 110774540 [PMA1]), IAA29 group and 110772805 [MKK4_5] by phosphorylation.
* TMK1 group inhibits TAR2/110773598 [TAA1] and ABI2 group (ABI2, AHG1, HAI1, 110751018 [PP2C], 110756646 [PP2C], 110759466 [PP2C], 110759475 [PP2C], 110765112 [PP2C], 110767150 [PP2C]) by phosphorylation.
* 110772805 [MKK4_5] activates MPK3/MPK10 by phosphorylation.
* Zeatin/N6-(Delta2-Isopentenyl)-adenine/Dihydrozeatin is linked to HK2/WOL/HK3 (relation type not given).
* HK2/WOL/HK3 activates AHP1 group (AHP1, HP6, 110745126 [AHP], 110746144 [AHP], 110746146 [AHP], 110746147 [AHP], 110748171 [AHP], 110750983 [AHP], 110759769 [AHP], 110760783 [AHP], 110761292 [AHP], 110761852 [AHP], 110765258 [AHP], 110769581 [AHP], 110773248 [AHP], 110773281 [AHP], 110773283 [AHP]) by phosphorylation.
* AHP1 group activates RR18 group (RR18, RR14, ARR11, 110749320 [ARR-B], 110750217 [ARR-B], 110756074 [ARR-B], 110762656 [ARR-B], 110767761 [ARR-B], 110769253 [ARR-B]) by phosphorylation.
* RR18 group induces expression of RR5 group (RR5, RR16, 110750527 [ARR-A], 110750812 [ARR-A], 110760867 [ARR-A], 110770353 [ARR-A], 110772014 [ARR-A]).
* Gibberellin A1/Gibberellin A4 is linked to 110759767 [GID1]/110761794 [GID1] (relation type not given).
* 110759767 [GID1]/110761794 [GID1] activates 110751454 [DELLA]/110755123 [DELLA]/110759924 [DELLA].
* 110751454 [DELLA]/110755123 [DELLA]/110759924 [DELLA] dissociates from PIL5 group (PIL5, UNE10, PIF4, PIF3, 110762411 [PIF], 110765387 [PIF], 110765405 [PIF]) and ALC.
* PIL5 group represses expression of GNC/110765341 [GATA21_22].
* SLY1 inhibits 110751454 [DELLA]/110755123 [DELLA]/110759924 [DELLA] by ubiquitination.
* Abscisate is linked to PYL2 group (PYL2, PYL7, RCAR3, PYL4, 110754948 [PYL], 110761728 [PYL], 110768011 [PYL]) (relation type not given).
* PYL2 group inhibits ABI2 group.
* ABI2 group inhibits SNRK2.7 group (SNRK2.7, OST1, SNRK2.4, SNRK2.3, 110751934 [SNRK2], 110751936 [SNRK2], 110756439 [SNRK2]) by dephosphorylation.
* SNRK2.7 group activates ABI5 group (ABI5, FD, DPBF2, AREB3, 110745607 [ABF], 110747019 [ABF], 110748259 [ABF], 110753802 [ABF], 110761993 [ABF], 110762128 [ABF], 110764844 [ABF], 110768086 [ABF], 110771690 [ABF]).
* Ethylene is linked to ERS1 group (ERS1, ETR2, EIN4, ETR1) (relation type not given).
* ERS1 group activates 110753510 [CTR1].
* 110753510 [CTR1] indirectly inhibits 110772805 [MKK4_5].
* 110772805 [MKK4_5] activates MPK10 by phosphorylation.
* MPK10 indirectly activates EIN2.
* EIN2 activates EIL3 group (EIL3, 110746165 [EIN3], 110747427 [EIN3], 110748699 [EIN3], 110774366 [EIN3]).
* EIL3 group activates ERF1/110754349 [ERF1]/110757505 [ERF1].
* EBF1/110759954 [EBF1_2] inhibits EIL3 group by ubiquitination.
* Brassinolide is linked to BRI1 (relation type not given).
* The complex of BRI1 + 110767046 [BAK1]/110767062 [BAK1] activates BSK2 group (BSK2, BSK7, BSK1, 110744962 [BSK], 110753623 [BSK], 110756060 [BSK]) by phosphorylation.
* The complex of BRI1 + 110767046 [BAK1]/110767062 [BAK1] dissociates from 110762016 [BKI1].
* (-)-Jasmonoyl-L-isoleucine is linked to COI1 (relation type not given).
* COI1 inhibits JAZ3 group (JAZ3, JAZ1, JAZ10, 110748923 [JAZ], 110762738 [JAZ], 110765719 [JAZ], 110768871 [JAZ]) by ubiquitination.
* JAZ3 group dissociates from MYC2/110757611 [MYC2].
* BIN2/110764304 [ASK6_7_9] inhibits 110752976 [BZR1_2]/110772284 [BZR1_2] by phosphorylation.
* 110752976 [BZR1_2]/110772284 [BZR1_2] induces expression of 110752550 [TCH4]/110758370 [TCH4] and CYCD3;1 group (CYCD3;1, CYCD3;2, 110748038 [CYCD3], 110761976 [CYCD3]).
* Salicylate is linked to NPR1 group (NPR1, BOP2, 110761452 [NPR1], 110761485 [NPR1], 110765920 [NPR1]) (relation type not given).
* NPR1 group activates TGA10 group (TGA10, TGA7, TGA9, 110748792 [TGA], 110757102 [TGA], 110764919 [TGA], 110773614 [TGA]).
* TGA10 group induces expression of 110744417 [PR1] group (110744417 [PR1], 110744418 [PR1], 110747947 [PR1], 110757199 [PR1], 110757200 [PR1], 110757202 [PR1], 110757206 [PR1], 110757207 [PR1], 110757208 [PR1], 110757209 [PR1], 110757236 [PR1], 110757237 [PR1], 110757251 [PR1], 110757257 [PR1], 110757261 [PR1], 110757262 [PR1], 110757263 [PR1], 110757268 [PR1], 110769299 [PR1]).
* PSK3 group (PSK3, 110746106 [PSK], 110757765 [PSK], 110763165 [PSK], 110764608 [PSK]) activates the complex of PSKR1/PSKR2 + 110767046 [BAK1]/110767062 [BAK1] + CP1 group (CP1, CAM3, 110746587 [CALM], 110751348 [CALM], 110755541 [CALM], 110755791 [CALM], 110762370 [CALM], 110763478 [CALM], 110770712 [CALM]).
* PSKR1/PSKR2 activates CPK34 group (CPK34, CRK, CPK29, CPK13, CPK24, 110744461 [CPK], 110748014 [CPK], 110749353 [CPK], 110749631 [CPK], 110752069 [CPK], 110752408 [CPK], 110754715 [CPK], 110754978 [CPK], 110755219 [CPK], 110757879 [CPK], 110762214 [CPK], 110763058 [CPK], 110764797 [CPK], 110765988 [CPK], 110765989 [CPK], 110772747 [CPK], 110773660 [CPK], 110774232 [CPK], 110774365 [CPK]).
* PSKR1/PSKR2 activates 110766382 [CNGC17] via 3',5'-Cyclic GMP.
* CPK34 group activates GLN1.3 group (GLN1.3, GS2, 110754635 [glnA], 110764243 [glnA], 110771022 [glnA]) by phosphorylation.
* 110766382 [CNGC17] is linked to Potassium cation (relation type not given).
* 110766382 [CNGC17] activates CP1 group via Calcium cation.
* CP1 group activates YUC8 group (YUC8, YUC6, YUC2, 110747985 [YUCCA], 110750859 [YUCCA], 110754045 [YUCCA], 110761818 [YUCCA], 110764108 [YUCCA], 110766265 [YUCCA]).
* The complex of PSKR1/PSKR2 + 110767046 [BAK1]/110767062 [BAK1] binds 110744989 [PMA1] group.
* 110744989 [PMA1] group is linked to H+ (relation type not given).

Genes:
* 110752989: auxin transporter-like protein 3 [K13946]
* 110753770: auxin transporter-like protein 2 [K13946]
* 110769312: auxin transporter-like protein 2 [K13946]
* 110772837: auxin transporter-like protein 2 [K13946]
* IAA29 (110748495): auxin-responsive protein IAA29-like isoform X1 [K14484]
* PAP2 (110751083): auxin-responsive protein IAA27 [K14484]
* 110752627: auxin-responsive protein IAA20-like [K14484]
* IAA16 (110754301): auxin-responsive protein IAA16 [K14484]
* 110754337: auxin-induced protein 22B-like [K14484]
* IAA31 (110755376): auxin-responsive protein IAA31 isoform X1 [K14484]
* 110755696: auxin-responsive protein IAA20-like [K14484]
* 110756352: auxin-responsive protein IAA13-like [K14484]
* IAA15 (110760080): auxin-responsive protein IAA1 [K14484]
* 110760082: auxin-induced protein IAA6-like [K14484]
* 110760757: auxin-responsive protein IAA26-like [K14484]
* 110761168: auxin-responsive protein IAA2-like [K14484]
* 110763409: auxin-induced protein 22D-like [K14484]
* 110763462: auxin-induced protein AUX28-like [K14484]
* 110763555: auxin-responsive protein IAA14-like [K14484]
* ATAUX2-11 (110763581): auxin-induced protein IAA4 [K14484]
* 110763768: auxin-responsive protein IAA29 isoform X1 [K14484]
* IAA32 (110765374): auxin-responsive protein IAA32 [K14484]
* 110769500: auxin-responsive protein IAA21-like [K14484]
* 110771284: auxin-responsive protein IAA1-like [K14484]
* IAA11 (110771350): auxin-responsive protein IAA11 [K14484]
* 110772085: auxin-responsive protein IAA8-like isoform X1 [K14484]
* IAA9 (110772362): auxin-responsive protein IAA9-like [K14484]
* 110757962: protein TRANSPORT INHIBITOR RESPONSE 1-like [K14485]
* 110757964: protein TRANSPORT INHIBITOR RESPONSE 1-like [K14485]
* TIR1 (110761793): protein TRANSPORT INHIBITOR RESPONSE 1 [K14485]
* 110764423: protein AUXIN SIGNALING F-BOX 2-like [K27740]
* 110749255: auxin response factor 7 isoform X1 [K14486]
* ARF17 (110753883): auxin response factor 17 [K14486]
* ARF2 (110757437): auxin response factor 2B [K14486]
* ARF11 (110757645): auxin response factor 18 [K14486]
* 110760014: auxin response factor 18-like isoform X1 [K14486]
* 110765665: auxin response factor 1 [K14486]
* ARF8 (110767010): auxin response factor 8 isoform X1 [K14486]
* 110767368: auxin response factor 6-like [K14486]
* ETT (110770398): auxin response factor 3 [K14486]
* ARF4 (110770887): auxin response factor 4 [K14486]
* MP (110771084): auxin response factor 5 isoform X1 [K14486]
* ARF9 (110771748): auxin response factor 9 isoform X1 [K14486]
* ARF10 (110772503): auxin response factor 18 [K14486]
* ARF6 (110774025): auxin response factor 6 [K14486]
* DFL1 (110752200): indole-3-acetic acid-amido synthetase GH3.6 [K14487]
* 110759585: probable indole-3-acetic acid-amido synthetase GH3.1 [K14487]
* GH3.9 (110761827): putative indole-3-acetic acid-amido synthetase GH3.9 [K14487]
* GH3.1 (110767953): probable indole-3-acetic acid-amido synthetase GH3.1 [K14487]
* 110768686: indole-3-acetic acid-amido synthetase GH3.17-like [K14487]
* DFL2 (110772271): indole-3-acetic acid-amido synthetase GH3.10 [K14487]
* 110773870: probable indole-3-acetic acid-amido synthetase GH3.6 [K14487]
* 110745070: auxin-induced protein 15A-like [K14488]
* 110745183: auxin-induced protein 15A-like [K14488]
* 110745184: auxin-induced protein 15A-like [K14488]
* 110745224: auxin-responsive protein SAUR50 [K14488]
* 110745485: indole-3-acetic acid-induced protein ARG7-like [K14488]
* 110745486: indole-3-acetic acid-induced protein ARG7-like [K14488]
* 110745502: auxin-induced protein 15A-like [K14488]
* 110745503: indole-3-acetic acid-induced protein ARG7-like [K14488]
* 110745669: auxin-induced protein 15A-like [K14488]
* 110745670: indole-3-acetic acid-induced protein ARG7-like [K14488]
* 110745671: auxin-induced protein 15A-like [K14488]
* 110746129: auxin-induced protein 15A-like [K14488]
* 110746202: uncharacterized protein LOC110746202 [K14488]
* 110746568: indole-3-acetic acid-induced protein ARG7-like [K14488]
* 110746569: auxin-induced protein 15A-like [K14488]
* 110746728: auxin-induced protein 15A-like [K14488]
* 110746998: auxin-responsive protein SAUR50-like [K14488]
* 110747401: indole-3-acetic acid-induced protein ARG7 [K14488]
* 110749242: uncharacterized protein LOC110749242 [K14488]
* 110749542: auxin-responsive protein SAUR32 [K14488]
* 110750000: auxin-responsive protein SAUR50-like [K14488]
* 110750014: uncharacterized protein LOC110750014 [K14488]
* 110753695: auxin-responsive protein SAUR36-like [K14488]
* 110755456: auxin-responsive protein SAUR50-like [K14488]
* 110755469: auxin-responsive protein SAUR50-like [K14488]
* 110756774: auxin-responsive protein SAUR65-like [K14488]
* 110757253: auxin-responsive protein SAUR21-like [K14488]
* 110757266: auxin-induced protein 15A-like [K14488]
* 110757622: auxin-responsive protein SAUR32-like [K14488]
* 110758462: auxin-responsive protein SAUR50-like [K14488]
* 110758547: auxin-responsive protein SAUR36-like [K14488]
* 110760393: auxin-responsive protein SAUR72-like [K14488]
* 110760588: auxin-induced protein 15A-like [K14488]
* 110760590: auxin-responsive protein SAUR71-like [K14488]
* 110760591: auxin-responsive protein SAUR50-like [K14488]
* 110760592: auxin-responsive protein SAUR21-like [K14488]
* 110760594: auxin-responsive protein SAUR21-like [K14488]
* 110760596: auxin-responsive protein SAUR21-like [K14488]
* 110760597: auxin-responsive protein SAUR21-like [K14488]
* 110760598: indole-3-acetic acid-induced protein ARG7-like [K14488]
* 110761301: auxin-responsive protein SAUR72 [K14488]
* 110761658: auxin-responsive protein SAUR23 [K14488]
* 110764278: auxin-induced protein 15A-like [K14488]
* 110764796: auxin-responsive protein SAUR41-like [K14488]
* 110766197: auxin-induced protein X10A-like [K14488]
* 110767359: auxin-induced protein X15-like [K14488]
* 110768970: auxin-responsive protein SAUR71-like [K14488]
* 110770267: auxin-responsive protein SAUR64-like [K14488]
* 110771027: auxin-induced protein 15A-like [K14488]
* 110771028: auxin-induced protein 15A-like [K14488]
* 110771092: auxin-induced protein 6B [K14488]
* 110771093: auxin-responsive protein SAUR50-like [K14488]
* 110773129: auxin-induced protein 15A-like [K14488]
* 110773130: indole-3-acetic acid-induced protein ARG7-like [K14488]
* ABP1 (110773857): auxin-binding protein T85 [K27415]
* 110748598: receptor-like kinase TMK4 [K00924; EC 2.7.11.1]
* 110754766: receptor-like kinase TMK4 [K00924; EC 2.7.11.1]
* 110754787: receptor-like kinase TMK4 [K00924; EC 2.7.11.1]
* 110759425: receptor-like kinase TMK4 [K00924; EC 2.7.11.1]
* 110759427: receptor-like kinase TMK4 [K00924; EC 2.7.11.1]
* 110762720: receptor protein kinase TMK1-like [K00924; EC 2.7.11.1]
* 110763809: receptor protein kinase TMK1-like isoform X1 [K00924; EC 2.7.11.1]
* 110765050: receptor-like kinase TMK3 [K00924; EC 2.7.11.1]
* TMK1 (110771009): receptor protein kinase TMK1 [K00924; EC 2.7.11.1]
* 110772805: mitogen-activated protein kinase kinase 5-like [K13413; EC 2.7.12.2]
* MPK3 (110752764): mitogen-activated protein kinase 3 [K20536; EC 2.7.11.24]
* MPK10 (110756859): mitogen-activated protein kinase homolog MMK1 isoform X1 [K14512; EC 2.7.11.24]
* TAR2 (110745862): tryptophan aminotransferase-related protein 2 [K16903; EC 2.6.1.99]
* 110773598: L-tryptophan--pyruvate aminotransferase 1-like [K16903; EC 2.6.1.99]
* ABI2 (110749158): protein phosphatase 2C 77 [K14497; EC 3.1.3.16]
* 110751018: protein phosphatase 2C 56-like [K14497; EC 3.1.3.16]
* 110756646: protein phosphatase 2C 37-like [K14497; EC 3.1.3.16]
* 110759466: protein phosphatase 2C 16-like [K14497; EC 3.1.3.16]
* 110759475: protein phosphatase 2C 16-like [K14497; EC 3.1.3.16]
* 110765112: probable protein phosphatase 2C 6 [K14497; EC 3.1.3.16]
* 110767150: probable protein phosphatase 2C 51 [K14497; EC 3.1.3.16]
* AHG1 (110767567): probable protein phosphatase 2C 75 [K14497; EC 3.1.3.16]
* HAI1 (110773467): probable protein phosphatase 2C 24 [K14497; EC 3.1.3.16]
* 110744989: plasma membrane ATPase 4 isoform X1 [K01535; EC 7.1.2.1]
* 110746325: plasma membrane ATPase 1-like [K01535; EC 7.1.2.1]
* 110751630: ATPase 9, plasma membrane-type [K01535; EC 7.1.2.1]
* 110752028: ATPase 11, plasma membrane-type [K01535; EC 7.1.2.1]
* 110752435: LOW QUALITY PROTEIN: plasma membrane ATPase 1-like [K01535; EC 7.1.2.1]
* 110752557: ATPase 8, plasma membrane-type [K01535; EC 7.1.2.1]
* 110756452: plasma membrane ATPase 1-like [K01535; EC 7.1.2.1]
* 110761676: ATPase 10, plasma membrane-type [K01535; EC 7.1.2.1]
* 110774540: plasma membrane ATPase 4 [K01535; EC 7.1.2.1]
* HK2 (110749942): LOW QUALITY PROTEIN: histidine kinase 2 [K14489; EC 2.7.13.3]
* WOL (110762721): histidine kinase 4 [K14489; EC 2.7.13.3]
* HK3 (110769246): histidine kinase 3 [K14489; EC 2.7.13.3]
* AHP1 (110745065): histidine-containing phosphotransfer protein 1-like [K14490]
* 110745126: histidine-containing phosphotransfer protein 5-like isoform X1 [K14490]
* 110746144: histidine-containing phosphotransfer protein 2-like [K14490]
* 110746146: histidine-containing phosphotransfer protein 2-like [K14490]
* 110746147: histidine-containing phosphotransfer protein 2-like [K14490]
* 110748171: pseudo histidine-containing phosphotransfer protein 1-like [K14490]
* 110750983: histidine-containing phosphotransfer protein 4-like [K14490]
* 110759769: histidine-containing phosphotransfer protein 1-like [K14490]
* 110760783: histidine-containing phosphotransfer protein 4-like [K14490]
* 110761292: histidine-containing phosphotransfer protein 4-like isoform X1 [K14490]
* 110761852: histidine-containing phosphotransfer protein 1-like [K14490]
* 110765258: histidine-containing phosphotransfer protein 1-like [K14490]
* 110769581: histidine-containing phosphotransfer protein 4-like [K14490]
* HP6 (110771361): pseudo histidine-containing phosphotransfer protein 6 [K14490]
* 110773248: histidine-containing phosphotransfer protein 4-like [K14490]
* 110773281: histidine-containing phosphotransfer protein 3-like [K14490]
* 110773283: histidine-containing phosphotransfer protein 5-like [K14490]
* 110749320: two-component response regulator ARR2-like [K14491]
* 110750217: two-component response regulator ARR2-like isoform X1 [K14491]
* 110756074: two-component response regulator ORR21-like [K14491]
* RR18 (110756950): two-component response regulator ARR12 isoform X1 [K14491]
* 110762656: two-component response regulator ARR12-like isoform X1 [K14491]
* RR14 (110762757): two-component response regulator ORR21 [K14491]
* 110767761: two-component response regulator ARR14-like [K14491]
* 110769253: two-component response regulator ARR1-like [K14491]
* ARR11 (110772655): two-component response regulator ARR11 [K14491]
* 110750527: two-component response regulator ORR4-like isoform X1 [K14492]
* 110750812: two-component response regulator ARR17-like [K14492]
* 110760867: two-component response regulator ARR5-like [K14492]
* RR5 (110766950): two-component response regulator ARR5 [K14492]
* RR16 (110768943): two-component response regulator ARR17 [K14492]
* 110770353: two-component response regulator ORR9-like [K14492]
* 110772014: two-component response regulator ORR9-like [K14492]
* 110759767: gibberellin receptor GID1C-like [K14493; EC 3.-.-.-]
* 110761794: gibberellin receptor GID1B-like [K14493; EC 3.-.-.-]
* SLY1 (110761982): F-box protein GID2 [K14495]
* 110751454: DELLA protein GAIP-B [K14494]
* 110755123: DELLA protein GAI [K14494]
* 110759924: DELLA protein DWARF8-like isoform X1 [K14494]
* ALC (110765728): transcription factor SPATULA isoform X1 [K28361]
* PIL5 (110750078): transcription factor PIF1 [K16189]
* UNE10 (110750786): transcription factor UNE10 isoform X1 [K16189]
* 110762411: transcription factor PIF7-like [K16189]
* 110765387: uncharacterized protein LOC110765387 [K16189]
* 110765405: transcription factor PIF5-like [K16189]
* PIF4 (110765946): transcription factor PIF4-like isoform X1 [K16189]
* PIF3 (110770588): transcription factor PIF3 isoform X1 [K12126]
* GNC (110750973): GATA transcription factor 21 [K28360]
* 110765341: GATA transcription factor 21-like [K28360]
* PYL2 (110744830): abscisic acid receptor PYL2-like [K14496]
* 110754948: abscisic acid receptor PYL12-like [K14496]
* PYL7 (110757831): abscisic acid receptor PYL9 [K14496]
* 110761728: abscisic acid receptor PYL4-like [K14496]
* RCAR3 (110767176): abscisic acid receptor PYL8 [K14496]
* PYL4 (110767282): abscisic acid receptor PYL4 [K14496]
* 110768011: abscisic acid receptor PYL1-like [K14496]
* 110751934: serine/threonine-protein kinase SAPK2-like isoform X1 [K14498; EC 2.7.11.1]
* 110751936: serine/threonine-protein kinase SAPK2-like isoform X1 [K14498; EC 2.7.11.1]
* 110756439: serine/threonine-protein kinase SAPK3-like [K14498; EC 2.7.11.1]
* SNRK2.7 (110758767): serine/threonine-protein kinase SAPK1 [K14498; EC 2.7.11.1]
* OST1 (110762949): serine/threonine-protein kinase SRK2E isoform X1 [K14498; EC 2.7.11.1]
* SNRK2.4 (110765655): serine/threonine-protein kinase SRK2A [K14498; EC 2.7.11.1]
* SNRK2.3 (110766109): serine/threonine-protein kinase SRK2I [K14498; EC 2.7.11.1]
* 110745607: protein FD-like [K14432]
* 110747019: ABSCISIC ACID-INSENSITIVE 5-like protein 2 isoform X1 [K14432]
* 110748259: ABSCISIC ACID-INSENSITIVE 5-like protein 2 [K14432]
* ABI5 (110753576): protein ABSCISIC ACID-INSENSITIVE 5 [K14432]
* 110753802: ABSCISIC ACID-INSENSITIVE 5-like protein 2 [K14432]
* FD (110758343): protein FD [K14432]
* 110761993: ABSCISIC ACID-INSENSITIVE 5-like protein 5 [K14432]
* 110762128: G-box-binding factor 4-like isoform X1 [K14432]
* 110764844: G-box-binding factor 4-like [K14432]
* 110768086: protein FD-like isoform X1 [K14432]
* DPBF2 (110769962): ABSCISIC ACID-INSENSITIVE 5-like protein 1 [K14432]
* AREB3 (110770147): ABSCISIC ACID-INSENSITIVE 5-like protein 2 isoform X1 [K14432]
* 110771690: ABSCISIC ACID-INSENSITIVE 5-like protein 7 [K14432]
* ERS1 (110749390): probable ethylene response sensor 1 [K14509; EC 2.7.13.-]
* ETR2 (110751270): ethylene receptor 2-like [K14509; EC 2.7.13.-]
* EIN4 (110754320): protein EIN4 [K14509; EC 2.7.13.-]
* ETR1 (110767015): ethylene receptor [K14509; EC 2.7.13.-]
* 110753510: serine/threonine-protein kinase CTR1 [K14510; EC 2.7.11.1]
* EIN2 (110760017): ethylene-insensitive protein 2 isoform X1 [K14513]
* EIL3 (110745808): ETHYLENE INSENSITIVE 3-like 3 protein [K14514]
* 110746165: putative ETHYLENE INSENSITIVE 3-like 4 protein [K14514]
* 110747427: putative ETHYLENE INSENSITIVE 3-like 4 protein [K14514]
* 110748699: ETHYLENE INSENSITIVE 3-like 1 protein [K14514]
* 110774366: ETHYLENE INSENSITIVE 3-like 1 protein [K14514]
* 110759954: EIN3-binding F-box protein 1-like [K14515]
* EBF1 (110763782): EIN3-binding F-box protein 1 [K14515]
* ERF1 (110748977): ethylene-responsive transcription factor 1B [K14516]
* 110754349: ethylene-responsive transcription factor 1B-like [K14516]
* 110757505: ethylene-responsive transcription factor 1B-like [K14516]
* 110767046: BRASSINOSTEROID INSENSITIVE 1-associated receptor kinase 1-like [K13416; EC 2.7.10.1, 2.7.11.1]
* 110767062: BRASSINOSTEROID INSENSITIVE 1-associated receptor kinase 1-like [K13416; EC 2.7.10.1, 2.7.11.1]
* BRI1 (110744703): systemin receptor SR160 [K13415; EC 2.7.10.1, 2.7.11.1]
* 110762016: BRI1 kinase inhibitor 1 [K14499]
* BSK2 (110744362): probable serine/threonine-protein kinase At4g35230 [K14500; EC 2.7.11.1]
* 110744962: probable serine/threonine-protein kinase At5g41260 isoform X1 [K14500; EC 2.7.11.1]
* 110753623: probable serine/threonine-protein kinase At4g35230 [K14500; EC 2.7.11.1]
* 110756060: probable serine/threonine-protein kinase At4g35230 [K14500; EC 2.7.11.1]
* BSK7 (110758022): probable serine/threonine-protein kinase At5g41260 isoform X1 [K14500; EC 2.7.11.1]
* BSK1 (110758533): probable serine/threonine-protein kinase At4g35230 [K14500; EC 2.7.11.1]
* BIN2 (110756097): shaggy-related protein kinase eta [K14502; EC 2.7.11.1]
* 110764304: shaggy-related protein kinase eta isoform X1 [K14502; EC 2.7.11.1]
* 110752976: BES1/BZR1 homolog protein 2-like [K14503]
* 110772284: protein BRASSINAZOLE-RESISTANT 1 [K14503]
* 110752550: probable xyloglucan endotransglucosylase/hydrolase protein 23 [K14504; EC 2.4.1.207]
* 110758370: probable xyloglucan endotransglucosylase/hydrolase protein 23 isoform X1 [K14504; EC 2.4.1.207]
* 110748038: cyclin-D3-2-like [K14505]
* CYCD3;1 (110749509): cyclin-D3-1 [K14505]
* 110761976: cyclin-D3-1-like isoform X1 [K14505]
* CYCD3;2 (110769989): cyclin-D3-2 [K14505]
* JAR1 (110751778): jasmonic acid-amido synthetase JAR1 [K14506; EC 6.3.2.52]
* COI1 (110772832): coronatine-insensitive protein 1 [K13463]
* JAZ3 (110746935): protein TIFY 6B isoform X1 [K13464]
* 110748923: protein TIFY 3B-like isoform X1 [K13464]
* JAZ1 (110749188): protein TIFY 10A [K13464]
* JAZ10 (110760198): protein TIFY 9 [K13464]
* 110762738: protein TIFY 6B-like [K13464]
* 110765719: uncharacterized protein LOC110765719 [K13464]
* 110768871: protein TIFY 10b-like [K13464]
* MYC2 (110746208): transcription factor MYC2 [K13422]
* 110757611: transcription factor MYC2 [K13422]
* NPR1 (110749270): BTB/POZ domain and ankyrin repeat-containing protein NPR1 [K14508]
* 110761452: regulatory protein NPR3-like [K14508]
* 110761485: regulatory protein NPR3-like [K14508]
* 110765920: BTB/POZ domain and ankyrin repeat-containing protein NPR2-like [K14508]
* BOP2 (110770235): LOW QUALITY PROTEIN: regulatory protein NPR5-like [K14508]
* TGA10 (110746780): bZIP transcription factor TGA10 isoform X1 [K14431]
* 110748792: transcription factor HBP-1b(c38)-like [K14431]
* TGA7 (110752900): transcription factor TGA7 isoform X1 [K14431]
* 110757102: transcription factor HBP-1b(c38)-like [K14431]
* 110764919: transcription factor TGA2.2-like [K14431]
* TGA9 (110769933): transcription factor TGA9 isoform X1 [K14431]
* 110773614: transcription factor TGA1 isoform X1 [K14431]
* 110744417: pathogenesis-related protein 1-like [K13449]
* 110744418: pathogenesis-related leaf protein 6-like [K13449]
* 110747947: pathogenesis-related protein 1-like [K13449]
* 110757199: pathogenesis-related protein 1-like [K13449]
* 110757200: pathogenesis-related protein 1-like [K13449]
* 110757202: pathogenesis-related leaf protein 4-like [K13449]
* 110757206: basic form of pathogenesis-related protein 1-like [K13449]
* 110757207: basic form of pathogenesis-related protein 1-like [K13449]
* 110757208: basic form of pathogenesis-related protein 1-like [K13449]
* 110757209: basic form of pathogenesis-related protein 1-like [K13449]
* 110757236: pathogenesis-related leaf protein 4-like [K13449]
* 110757237: pathogenesis-related leaf protein 4-like [K13449]
* 110757251: pathogenesis-related leaf protein 4-like [K13449]
* 110757257: basic form of pathogenesis-related protein 1-like [K13449]
* 110757261: pathogenesis-related protein PR-1 type-like [K13449]
* 110757262: pathogenesis-related protein 1-like [K13449]
* 110757263: basic form of pathogenesis-related protein 1-like [K13449]
* 110757268: pathogenesis-related leaf protein 6-like [K13449]
* 110769299: pathogenesis-related protein 1-like [K13449]
* 110746106: phytosulfokines 3-like [K27627]
* 110757765: uncharacterized protein LOC110757765 [K27627]
* 110763165: phytosulfokines 3-like [K27627]
* 110764608: phytosulfokines-like [K27627]
* PSK3 (110765561): putative phytosulfokines 6 [K27627]
* PSKR1 (110754610): phytosulfokine receptor 1 [K27625; EC 2.7.11.1, 4.6.1.2]
* PSKR2 (110769174): phytosulfokine receptor 2 [K27626; EC 2.7.11.1]
* 110746587: calmodulin [K02183]
* 110751348: probable calcium-binding protein CML30 [K02183]
* CP1 (110751638): calmodulin-like protein 3 [K02183]
* 110755541: probable calcium-binding protein CML45 [K02183]
* 110755791: calmodulin-7 [K02183]
* 110762370: probable calcium-binding protein CML45 [K02183]
* 110763478: calmodulin-like protein 11 [K02183]
* CAM3 (110765901): calmodulin-7 [K02183]
* 110770712: calmodulin-like protein 11 [K02183]
* 110744461: calcium-dependent protein kinase 8-like [K13412; EC 2.7.11.1]
* 110748014: calcium-dependent protein kinase 24-like [K13412; EC 2.7.11.1]
* 110749353: calcium-dependent protein kinase 20-like [K13412; EC 2.7.11.1]
* 110749631: CDPK-related kinase 4-like [K13412; EC 2.7.11.1]
* CPK34 (110750451): calcium-dependent protein kinase 34 [K13412; EC 2.7.11.1]
* 110752069: calcium-dependent protein kinase 10 [K13412; EC 2.7.11.1]
* 110752408: calcium-dependent protein kinase 2-like [K13412; EC 2.7.11.1]
* 110754715: calcium-dependent protein kinase 26 [K13412; EC 2.7.11.1]
* 110754978: calcium-dependent protein kinase 26-like [K13412; EC 2.7.11.1]
* 110755219: calcium-dependent protein kinase 8-like [K13412; EC 2.7.11.1]
* 110757879: calcium-dependent protein kinase 28-like [K13412; EC 2.7.11.1]
* 110762214: calcium-dependent protein kinase 1-like [K13412; EC 2.7.11.1]
* 110763058: calcium-dependent protein kinase 2-like [K13412; EC 2.7.11.1]
* 110764797: calcium-dependent protein kinase SK5-like [K13412; EC 2.7.11.1]
* 110765988: CDPK-related kinase 7-like [K13412; EC 2.7.11.1]
* 110765989: CDPK-related kinase 7-like [K13412; EC 2.7.11.1]
* CRK (110766106): CDPK-related kinase 5 [K13412; EC 2.7.11.1]
* CPK29 (110768115): calcium-dependent protein kinase 29 [K13412; EC 2.7.11.1]
* CPK13 (110770485): calcium-dependent protein kinase 13 [K13412; EC 2.7.11.1]
* CPK24 (110772190): calcium-dependent protein kinase 24 [K13412; EC 2.7.11.1]
* 110772747: calcium-dependent protein kinase 1-like [K13412; EC 2.7.11.1]
* 110773660: CDPK-related kinase 5-like [K13412; EC 2.7.11.1]
* 110774232: calcium-dependent protein kinase 11 [K13412; EC 2.7.11.1]
* 110774365: calcium/calmodulin-dependent serine/threonine-protein kinase-like [K13412; EC 2.7.11.1]
* GLN1.3 (110746697): glutamine synthetase nodule isozyme isoform X1 [K01915; EC 6.3.1.2]
* GS2 (110750454): glutamine synthetase leaf isozyme, chloroplastic [K01915; EC 6.3.1.2]
* 110754635: glutamine synthetase nodule isozyme-like [K01915; EC 6.3.1.2]
* 110764243: glutamine synthetase nodule isozyme-like isoform X1 [K01915; EC 6.3.1.2]
* 110771022: glutamine synthetase cytosolic isozyme [K01915; EC 6.3.1.2]
* 110766382: cyclic nucleotide-gated ion channel 17-like [K27629]
* 110747985: probable indole-3-pyruvate monooxygenase YUCCA10 [K11816; EC 1.14.13.168]
* YUC8 (110750109): probable indole-3-pyruvate monooxygenase YUCCA5 [K11816; EC 1.14.13.168]
* 110750859: probable indole-3-pyruvate monooxygenase YUCCA3 [K11816; EC 1.14.13.168]
* 110754045: probable indole-3-pyruvate monooxygenase YUCCA10 isoform X1 [K11816; EC 1.14.13.168]
* YUC6 (110761280): indole-3-pyruvate monooxygenase YUCCA6-like [K11816; EC 1.14.13.168]
* 110761818: probable indole-3-pyruvate monooxygenase YUCCA10 [K11816; EC 1.14.13.168]
* 110764108: probable indole-3-pyruvate monooxygenase YUCCA10 [K11816; EC 1.14.13.168]
* 110766265: probable indole-3-pyruvate monooxygenase YUCCA4 [K11816; EC 1.14.13.168]
* YUC2 (110768306): indole-3-pyruvate monooxygenase YUCCA2 [K11816; EC 1.14.13.168]
* 110768798: U-box domain-containing protein 13-like isoform X1 [K27628; EC 2.3.2.27]
* PUB14 (110773685): U-box domain-containing protein 14 [K27628; EC 2.3.2.27]
